Pathway: D-Amino acid metabolism - Altererythrobacter sp. B11
KEGG pathway alb00470
Organism: Altererythrobacter sp. B11 (Prokaryotes > Bacteria > Alphaproteobacteria > Altererythrobacter)
Projected from a reference pathway through KEGG orthologs, so not all of it need apply to this organism.
Class: Metabolism > Metabolism of other amino acids

Reactions:
  D-Arginine => 5-Guanidino-2-oxopentanoate. D-Arginine + Acceptor + H2O <=> 5-Guanidino-2-oxopentanoate + Ammonia + Reduced acceptor (R11018, EC 1.4.99.6). Catalysed by D-arginine dehydrogenase: AEB_P3297.
  L-Alanine <=> D-Alanine (R00401, EC 5.1.1.1). Catalysed by alanine racemase: AEB_P3135, AEB_P2247.
  D-Alanine => D-Alanyl-D-alanine. ATP + 2 D-Alanine <=> ADP + Orthophosphate + D-Alanyl-D-alanine (R01150, EC 6.3.2.4). Catalysed by D-alanine-D-alanine ligase: AEB_P3248.
  L-Aspartate <=> D-Aspartate (R00491, EC 5.1.1.13). Catalysed by aspartate racemase: AEB_P2856.
  D-Glutamine => D-Glutamate. D-Glutamine + H2O <=> D-Glutamate + Ammonia (R01579, EC 3.5.1.2). Catalysed by phosphoribosylformylglycinamidine synthase subunit PurQ / glutaminase: AEB_P3011.
  D-Glutamate => UDP-N-acetylmuramoyl-L-alanyl-D-glutamate. ATP + UDP-N-acetylmuramoyl-L-alanine + D-Glutamate <=> ADP + Orthophosphate + UDP-N-acetylmuramoyl-L-alanyl-D-glutamate (R02783, EC 6.3.2.9). Catalysed by UDP-N-acetylmuramoylalanine--D-glutamate ligase: AEB_P3253.
  L-Glutamate <=> D-Glutamate (R00260, EC 5.1.1.3). Catalysed by glutamate racemase: AEB_P1971.
  D-Phenylalanine => Phenylpyruvate. D-Phenylalanine + H2O + Quinone <=> Phenylpyruvate + Ammonia + Hydroquinone (R01374, EC 1.4.5.1). Catalysed by D-amino-acid dehydrogenase: AEB_P3136.
  LL-2,6-Diaminoheptanedioate <=> meso-2,6-Diaminoheptanedioate (R02735, EC 5.1.1.7). Catalysed by diaminopimelate epimerase: AEB_P2745.
  meso-2,6-Diaminoheptanedioate => L-Lysine. meso-2,6-Diaminoheptanedioate <=> L-Lysine + CO2 (R00451, EC 4.1.1.20). Catalysed by diaminopimelate decarboxylase: AEB_P2102, AEB_P1390.
